A KEGG organism pathway
Organism: Marinobacter adhaerens (Prokaryotes > Bacteria > other Gammaproteobacteria > Marinobacter)
Derived from the reference map by orthology, which does not show that the pathway is active here.

Reaction sequence 1 (genes listed for only part of it):
(1) UDP-N-acetyl-alpha-D-glucosamine => UDP-3-O-(3-hydroxytetradecanoyl)-N-acetylglucosamine. (3R)-3-Hydroxytetradecanoyl-[acyl-carrier protein] + UDP-N-acetyl-alpha-D-glucosamine <=> Acyl-carrier protein + UDP-3-O-(3-hydroxytetradecanoyl)-N-acetylglucosamine (R04567, EC 2.3.1.129). Catalysed by UDP-N-acetylglucosamine acyltransferase: HP15_1178.
(2) UDP-3-O-(3-hydroxytetradecanoyl)-N-acetylglucosamine => UDP-3-O-(3-hydroxytetradecanoyl)-D-glucosamine. UDP-3-O-(3-hydroxytetradecanoyl)-N-acetylglucosamine + H2O <=> UDP-3-O-(3-hydroxytetradecanoyl)-D-glucosamine + Acetate (R04587, EC 3.5.1.108). Catalysed by UDP-3-O-[3-hydroxymyristoyl] N-acetylglucosamine deacetylase: HP15_571.
(3) UDP-3-O-(3-hydroxytetradecanoyl)-D-glucosamine => UDP-2,3-bis(3-hydroxytetradecanoyl)glucosamine. UDP-3-O-(3-hydroxytetradecanoyl)-D-glucosamine + (3R)-3-Hydroxytetradecanoyl-[acyl-carrier protein] <=> UDP-2,3-bis(3-hydroxytetradecanoyl)glucosamine + Acyl-carrier protein (R04550, EC 2.3.1.191). Catalysed by UDP-3-O-[3-hydroxymyristoyl] glucosamine N-acyltransferase: HP15_1176.
(4) UDP-2,3-bis(3-hydroxytetradecanoyl)glucosamine => Lipid X. UDP-2,3-bis(3-hydroxytetradecanoyl)glucosamine + H2O <=> UMP + Lipid X (R04549, EC 3.6.1.54). Catalysed by UDP-2,3-diacylglucosamine hydrolase: lpxH (HP15_2192).
(5) UDP-2,3-bis(3-hydroxytetradecanoyl)glucosamine + Lipid X => Lipid A disaccharide. UDP-2,3-bis(3-hydroxytetradecanoyl)glucosamine + Lipid X <=> UDP + Lipid A disaccharide (R04606, EC 2.4.1.182). Catalysed by lipid-A-disaccharide synthase: lpxB (HP15_1179).
(6) Lipid A disaccharide => 2,3,2'3'-Tetrakis(3-hydroxytetradecanoyl)-D-glucosaminyl-1,6-beta-D-glucosamine 1,4'-bisphosphate. ATP + Lipid A disaccharide <=> ADP + 2,3,2'3'-Tetrakis(3-hydroxytetradecanoyl)-D-glucosaminyl-1,6-beta-D-glucosamine 1,4'-bisphosphate (R04657, EC 2.7.1.130). Catalysed by tetraacyldisaccharide 4'-kinase: lpxK (HP15_2063).
(7) 2,3,2'3'-Tetrakis(3-hydroxytetradecanoyl)-D-glucosaminyl-1,6-beta-D-glucosamine 1,4'-bisphosphate => 3-Deoxy-D-manno-octulosonyl-lipid IV(A). 2,3,2'3'-Tetrakis(3-hydroxytetradecanoyl)-D-glucosaminyl-1,6-beta-D-glucosamine 1,4'-bisphosphate + CMP-3-deoxy-D-manno-octulosonate <=> 3-Deoxy-D-manno-octulosonyl-lipid IV(A) + CMP (R04658, EC 2.4.99.12). Catalysed by 3-deoxy-D-manno-octulosonic-acid transferase: waaA (HP15_450).
(8) 3-Deoxy-D-manno-octulosonyl-lipid IV(A) => KDO2-lipid IVA. 3-Deoxy-D-manno-octulosonyl-lipid IV(A) + CMP-3-deoxy-D-manno-octulosonate <=> KDO2-lipid IVA + CMP (R05074, EC 2.4.99.13). Catalysed by 3-deoxy-D-manno-octulosonic-acid transferase: waaA.
(9) KDO2-lipid IVA => Lauroyl-KDO2-lipid IV(A). Dodecanoyl-[acyl-carrier protein] + KDO2-lipid IVA <=> Lauroyl-KDO2-lipid IV(A) + Acyl-carrier protein (R05146, EC 2.3.1.241). Catalysed by Kdo2-lipid IVA lauroyltransferase/acyltransferase: htrB (HP15_3610), htrB (HP15_443), htrB (HP15_449).
(10) Lauroyl-KDO2-lipid IV(A) => KDO2-lipid A. Reaction R05075. No gene is listed for this step.

Further reactions:
  1-Dephospho-KDO2-lipid A => 1-PEtN-KDO2-lipid A. Phosphatidylethanolamine + 1-Dephospho-KDO2-lipid A <=> Diacylglycerol + 1-PEtN-KDO2-lipid A (R12202, EC 2.7.8.43). Catalysed by lipid A ethanolaminephosphotransferase: HP15_3587.
  4'-Dephosphorylated 1-PEtN-KDO-lipid A => H. pylori KDO-lipid A. 4'-Dephosphorylated 1-PEtN-KDO-lipid A + H2O <=> H. pylori KDO-lipid A + (R)-3-(Tetradecanoyloxy)hexadecanoic acid (R12204, EC 3.1.1.-). Catalysed by lipid A 3-O-deacylase: HP15_1124.
  3-Deoxy-D-manno-octulosonyl-lipid IV(A) => 4-O-Phospho-alpha-Kdo-(2->6)-lipid IVA. 3-Deoxy-D-manno-octulosonyl-lipid IV(A) + ATP <=> 4-O-Phospho-alpha-Kdo-(2->6)-lipid IVA + ADP (R09767, EC 2.7.1.166). Catalysed by 3-deoxy-D-manno-octulosonic acid kinase: HP15_439.
  KDO2-lipid A => KDO2-lipid A 1-(2-aminoethyl diphosphate). Phosphatidylethanolamine + KDO2-lipid A <=> Diacylglycerol + KDO2-lipid A 1-(2-aminoethyl diphosphate) (R11555, EC 2.7.8.43). Catalysed by lipid A ethanolaminephosphotransferase: HP15_3587.
  KDO2-lipid A 1-(2-aminoethyl diphosphate) => KDO2-lipid A 1,4'-bis(2-aminoethyl diphosphate). Phosphatidylethanolamine + KDO2-lipid A 1-(2-aminoethyl diphosphate) <=> Diacylglycerol + KDO2-lipid A 1,4'-bis(2-aminoethyl diphosphate) (R11557, EC 2.7.8.43). Catalysed by lipid A ethanolaminephosphotransferase: HP15_3587.
  KDO2-lipid A => 3'-O-Deacylated KDO2-lipid A. KDO2-lipid A + H2O <=> 3'-O-Deacylated KDO2-lipid A + (R)-3-(Tetradecanoyloxy)tetradecanoic acid (R12196, EC 3.1.1.-). Catalysed by lipid A 3-O-deacylase: HP15_1124.
  D-Arabinose 5-phosphate => 3-Deoxy-D-manno-octulosonate 8-phosphate. 3-Deoxy-D-manno-octulosonate 8-phosphate + Orthophosphate <=> Phosphoenolpyruvate + D-Arabinose 5-phosphate + H2O (R03254, EC 2.5.1.55). Catalysed by 2-dehydro-3-deoxyphosphooctonate aldolase (KDO 8-P synthase): kdsA (HP15_1273).
  3-Deoxy-D-manno-octulosonate 8-phosphate => 3-Deoxy-D-manno-octulosonate. 3-Deoxy-D-manno-octulosonate 8-phosphate + H2O <=> 3-Deoxy-D-manno-octulosonate + Orthophosphate (R03350, EC 3.1.3.45). Catalysed by 3-deoxy-D-manno-octulosonate 8-phosphate phosphatase (KDO 8-P phosphatase): HP15_2438.
  3-Deoxy-D-manno-octulosonate => CMP-3-deoxy-D-manno-octulosonate. CTP + 3-Deoxy-D-manno-octulosonate <=> Diphosphate + CMP-3-deoxy-D-manno-octulosonate (R03351, EC 2.7.7.38). Catalysed by 3-deoxy-manno-octulosonate cytidylyltransferase (CMP-KDO synthetase): HP15_2061.
  Sedoheptulose 7-phosphate <=> D-glycero-beta-D-manno-Heptose 7-phosphate (R05645, EC 5.3.1.28). Catalysed by D-sedoheptulose 7-phosphate isomerase: gmhA (HP15_550).
  D-glycero-beta-D-manno-Heptose 1,7-bisphosphate => D-glycero-beta-D-manno-Heptose 1-phosphate. D-glycero-beta-D-manno-Heptose 1,7-bisphosphate + H2O <=> D-glycero-beta-D-manno-Heptose 1-phosphate + Orthophosphate (R05647, EC 3.1.3.82). Catalysed by D-glycero-D-manno-heptose 1,7-bisphosphate phosphatase: HP15_3738.
  Sedoheptulose 7-phosphate <=> D-glycero-alpha-D-manno-Heptose 7-phosphate (R09769, EC 5.3.1.28). Catalysed by D-sedoheptulose 7-phosphate isomerase: gmhA.
  D-glycero-alpha-D-manno-Heptose 1,7-bisphosphate => D-glycero-alpha-D-manno-Heptose 1-phosphate. D-glycero-alpha-D-manno-Heptose 1,7-bisphosphate + H2O <=> D-glycero-alpha-D-manno-Heptose 1-phosphate + Orthophosphate (R09771, EC 3.1.3.83). Catalysed by D-glycero-D-manno-heptose 1,7-bisphosphate phosphatase: HP15_3738.
  Octadecanoyl-[acyl-carrier protein] + H. pylori KDO2-lipid IVA <=> Stearoyl-KDO2-lipid IVA + Acyl-carrier protein (R12193, EC 2.3.1.-). Catalysed by Kdo2-lipid IVA lauroyltransferase/acyltransferase: htrB.
  D-Arabinose 5-phosphate <=> D-Ribulose 5-phosphate (R01530, EC 5.3.1.13). Catalysed by arabinose-5-phosphate isomerase: HP15_2437.
  3-Deoxy-D-manno-octulosonyl-lipid IV(A) + CMP-3-deoxy-D-manno-octulosonate <=> Di[3-deoxy-D-manno-octulosonyl]-lipid IV(A) + CMP (R06285, EC 2.4.99.13). Catalysed by 3-deoxy-D-manno-octulosonic-acid transferase: waaA.

Other genes on the map:
  HP15_442: membrane protein containing Glycosyl transferase, family 2 domain [K02847; EC 2.4.99.26]

Compounds on the reference map, across all species:
UDP-N-acetyl-alpha-D-glucosamine; D-Ribulose 5-phosphate; Acyl-carrier protein; D-Arabinose 5-phosphate; 3-Deoxy-D-manno-octulosonate; Octadecanoyl-[acyl-carrier protein]; CMP-3-deoxy-D-manno-octulosonate; 3-Deoxy-D-manno-octulosonate 8-phosphate; UDP-2,3-bis(3-hydroxytetradecanoyl)glucosamine; UDP-3-O-(3-hydroxytetradecanoyl)-N-acetylglucosamine; Lipid X; 2,3,2'3'-Tetrakis(3-hydroxytetradecanoyl)-D-glucosaminyl-1,6-beta-D-glucosamine 1,4'-bisphosphate; Lipid A disaccharide; Dodecanoyl-[acyl-carrier protein]; Sedoheptulose 7-phosphate; Tetradecanoyl-[acp]; UDP-3-O-(3-hydroxytetradecanoyl)-D-glucosamine; 3-Deoxy-D-manno-octulosonyl-lipid IV(A); KDO2-lipid IVA; KDO2-lipid A; Lauroyl-KDO2-lipid IV(A); ADP-D-glycero-beta-D-manno-heptose; ADP-L-glycero-beta-D-manno-heptose; D-glycero-beta-D-manno-Heptose 7-phosphate; D-glycero-beta-D-manno-Heptose 1-phosphate; D-glycero-beta-D-manno-Heptose 1,7-bisphosphate; 4-O-Phospho-alpha-Kdo-(2->6)-lipid IVA; D-glycero-alpha-D-manno-Heptose 7-phosphate; D-glycero-alpha-D-manno-Heptose 1,7-bisphosphate; D-glycero-alpha-D-manno-Heptose 1-phosphate; GDP-D-glycero-alpha-D-manno-heptose; Lipid IIA; alpha-Kdo-(2->4)-alpha-Kdo-(2->6)-[4-P-L-Ara4N]-lipid A; (9Z)-Hexadec-9-enoyl-KDO2-lipid IV(A); KDO2-lipid A 1-diphosphate; PEtN-KDO2-lipid A; KDO2-lipid A 1-(2-aminoethyl diphosphate); KDO2-lipid A 1,4'-bis(2-aminoethyl diphosphate); Lipid IVB; Deacyl-lipid IVB; Deacyl-lipid IVA; H. pylori KDO2-lipid A; Palmitoleoyl-myristoyl-KDO2-lipid A; 3'-O-Deacylated KDO2-lipid A; C16-KDO2-lipid A; 1-Dephospho-KDO2-lipid A; 1-PEtN-KDO2-lipid A; 1-PEtN-KDO-lipid A; 4'-Dephosphorylated 1-PEtN-KDO-lipid A; H. pylori KDO-lipid A; Stearoyl-KDO2-lipid IVA; Lipid IIB; (S)-2-Hydroxymyristate-modified lipid A; H. pylori KDO2-lipid IVA

This pathway is Lipopolysaccharide biosynthesis - Marinobacter adhaerens.
KEGG pathway mad00540
Class: Metabolism > Glycan biosynthesis and metabolism

Lipopolysaccharide (LPS) is the major component of the outer membrane of Gram-negative bacteria consisting of three domains: a hydrophobic anchor called lipid A, a non-repeating core oligosaccharide (OS) and a repetitive glycan polymer called O-antigen or O-polysaccharide (O-PS). The enzymes for the biosynthesis of lipid A are well conserved among Gram-negative bacterial species. The core OS connecting lipid A with O-antigen is divided into inner and outer parts. Five core types, K-12 and R1-R4, are identified in Escherichia coli, with the common inner part composed of Kdo (ketodeoxyoctulosonic acid) and Hep (heptose) residues and the outer part made of various sugar residues. O-antigen is the most variable part used for serotyping of pathogenic Escherichia coli, where about 170 types are known. All three domains are involved in toxicity, pathogenicity, antimicrobial resistance and other activities.

Related pathways:
  Pentose phosphate pathway; Amino sugar and nucleotide sugar metabolism
